Thiamine diphosphate biosynthesis in Aspergillus fumigatus A1163

Class: Cofactor biosynthesis. Proteins placed by automatic annotation (unreviewed entries).

Sub-pathway: thiamine diphosphate from thiamine
Step 1 of 1: thiamine diphosphokinase (EC 2.7.6.2). Genes: AFUB_090990 (B0YCQ1)
  thiamine + ATP = thiamine diphosphate + AMP + H(+) [RHEA:11576]

Sub-pathway: thiamine phosphate from 4-amino-2-methyl-5-diphosphomethylpyrimidine and 4-methyl-5-(2-phosphoethyl)-thiazole
Step 1 of 1: thiamine phosphate synthase (EC 2.5.1.3); hydroxyethylthiazole kinase (EC 2.7.1.50). Genes: AFUB_024860 (B0XRU4)
  4-methyl-5-(2-phosphooxyethyl)-thiazole + 4-amino-2-methyl-5-(diphosphooxymethyl)pyrimidine + H(+) = thiamine phosphate + diphosphate [RHEA:22328]
  2-[(2R,5Z)-2-carboxy-4-methylthiazol-5(2H)-ylidene]ethyl phosphate + 4-amino-2-methyl-5-(diphosphooxymethyl)pyrimidine + 2 H(+) = thiamine phosphate + CO2 + diphosphate [RHEA:47844]
  2-(2-carboxy-4-methylthiazol-5-yl)ethyl phosphate + 4-amino-2-methyl-5-(diphosphooxymethyl)pyrimidine + 2 H(+) = thiamine phosphate + CO2 + diphosphate [RHEA:47848]
  5-(2-hydroxyethyl)-4-methylthiazole + ATP = 4-methyl-5-(2-phosphooxyethyl)-thiazole + ADP + H(+) [RHEA:24212]

Not placed at a step:
Member. Genes: AFUB_051000 (B0Y2C8)
  N(6)-(pyridoxal phosphate)-L-lysyl-[4-amino-5-hydroxymethyl-2-methylpyrimidine phosphate synthase] + L-histidyl-[4-amino-5-hydroxymethyl-2-methylpyrimidine phosphate synthase] + 2 Fe(3+) + 4 H2O = L-lysyl-[4-amino-5-hydroxymethyl-2-methylpyrimidine phosphate synthase] + (2S)-2-amino-5-hydroxy-4-oxopentanoyl-[4-amino-5-hydroxymethyl-2-methylpyrimidine phosphate synthase] + 4-amino-2-methyl-5-(phosphooxymethyl)pyrimidine + 3-oxopropanoate + 2 Fe(2+) + 2 H(+) [RHEA:65756]
